Nicotinate and nicotinamide metabolism in unclassified Alistipes (metagenomic species pangenome msp_1026)
Subsystem of Gut microbiome atlas model msp_1026, a genome-scale metabolic model of unclassified Alistipes (metagenomic species pangenome msp_1026). It holds 11 reactions.
The model file names no subsystems; reactions are grouped by the subsystem or pathway that their identifiers have in BiGG, VMH, KEGG or MetaCyc, so a group may be only a fragment of its pathway.

1. ATP:NAD+ 2'-phosphotransferase, EC 2.7.1.23
   ATP + NAD → NADP + ADP  (cytosol)

2. ATP:nicotinamide-nucleotide adenylyltransferase, EC 2.7.7.1, 2.7.7.18
   ATP + Nicotinamide ribonucleotide ⇌ NAD + PPi  (cytosol)

3. L-aspartate oxidase, EC 1.4.3.16
   O2 + L-Aspartate → H2O2 + H+ + Iminoaspartate  (cytosol)

4. Nicotinate D-ribonucleotide:pyrophosphate phosphoribosyltransferase, EC 2.4.2.11
   PPi + Nicotinate ribonucleotide ⇌ H+ + PRPP + Niacin  (cytosol)

5. Nicotinate-nucleotide:pyrophosphate phosphoribosyltransferase, EC 2.4.2.19
   CO2 + PPi + Nicotinate ribonucleotide ⇌ 2 H+ + PRPP + Quinolinate  (cytosol)

6. Nicotinate D-ribonucleoside:orthophosphate ribosyltransferase, EC 2.4.2.1
   Phosphate + Nicotinate D-ribonucleoside ⇌ Niacin + Ribose 1-phosphate  (cytosol)

7. N-Ribosylnicotinamide:orthophosphate ribosyltransferase, EC 2.4.2.1
   Phosphate + N-Ribosylnicotinamide ⇌ Nicotinamide + Ribose 1-phosphate  (cytosol)

8. Nicotinamide ribonucleotide phosphohydrolase, EC 3.1.3.5
   H2O + Nicotinamide ribonucleotide → Phosphate + H+ + N-Ribosylnicotinamide  (cytosol)

9. ATP:nicotinamide-nucleotide adenylyltransferase, EC 2.7.7.1, 2.7.7.18
   ATP + Nicotinate ribonucleotide ⇌ PPi + Deamido-NAD  (cytosol)

10. Deamido-NAD+:L-glutamine amido-ligase (AMP-forming), EC 6.3.5.1
   H2O + ATP + L-Glutamine + Deamido-NAD → NAD + PPi + AMP + L-Glutamate  (cytosol)

11. Nicotinate D-ribonucleotide phosphohydrolase, EC 3.1.3.5
   H2O + Nicotinate ribonucleotide → Phosphate + H+ + Nicotinate D-ribonucleoside  (cytosol)